A KEGG organism pathway
Organism: Undibacterium sp. KW1 (Prokaryotes > Bacteria > Betaproteobacteria > Undibacterium)
Derived from the reference map by orthology, which does not show that the pathway is active here.
Only part of this genome's gene assignments is listed here.

Reaction sequence 1:
1. Phosphoenolpyruvate + CO2 => Oxaloacetate. Orthophosphate + Oxaloacetate <=> H2O + Phosphoenolpyruvate + CO2 (R00345, EC 4.1.1.31). Catalysed by phosphoenolpyruvate carboxylase: ppc (UNDKW_3237).
2. Oxaloacetate => (S)-Malate. (S)-Malate + NAD+ <=> Oxaloacetate + NADH + H+ (R00342, EC 1.1.1.37). Catalysed by malate dehydrogenase: mdH (UNDKW_2728).

Reaction sequence 2 (genes listed for only part of it):
1. CO2 + D-Ribulose 1,5-bisphosphate => 3-Phospho-D-glycerate. Reaction R00024.
2. 3-Phospho-D-glycerate => 3-Phospho-D-glyceroyl phosphate. ATP + 3-Phospho-D-glycerate <=> ADP + 3-Phospho-D-glyceroyl phosphate (R01512, EC 2.7.2.3). Catalysed by phosphoglycerate kinase: pgk (UNDKW_3797).
3. 3-Phospho-D-glyceroyl phosphate => D-Glyceraldehyde 3-phosphate. D-Glyceraldehyde 3-phosphate + Orthophosphate + NAD+ <=> 3-Phospho-D-glyceroyl phosphate + NADH + H+ (R01061, EC 1.2.1.12). Catalysed by glyceraldehyde 3-phosphate dehydrogenase (phosphorylating): hexC (UNDKW_1820).
4. D-Glyceraldehyde 3-phosphate <=> Glycerone phosphate (R01015, EC 5.3.1.1). Catalysed by triosephosphate isomerase (TIM): tpiA (UNDKW_3021).
5. D-Glyceraldehyde 3-phosphate + Glycerone phosphate => D-Fructose 1,6-bisphosphate. D-Fructose 1,6-bisphosphate <=> Glycerone phosphate + D-Glyceraldehyde 3-phosphate (R01068, EC 4.1.2.13). Catalysed by fructose-bisphosphate aldolase, class II: cbbA (UNDKW_3795).
6. D-Fructose 1,6-bisphosphate => D-Fructose 6-phosphate. D-Fructose 1,6-bisphosphate + H2O <=> D-Fructose 6-phosphate + Orthophosphate (R00762, EC 3.1.3.11). Catalysed by fructose-1,6-bisphosphatase I: fbp (UNDKW_3250).
7. D-Fructose 6-phosphate + D-Glyceraldehyde 3-phosphate <=> D-Erythrose 4-phosphate + D-Xylulose 5-phosphate (R01067, EC 2.2.1.1). Catalysed by transketolase: tktA (UNDKW_1818).
8. D-Erythrose 4-phosphate + Glycerone phosphate => Sedoheptulose 1,7-bisphosphate. Sedoheptulose 1,7-bisphosphate <=> Glycerone phosphate + D-Erythrose 4-phosphate (R01829, EC 4.1.2.13). Catalysed by fructose-bisphosphate aldolase, class II: cbbA.
9. From the product of step 7: D-Erythrose 4-phosphate + D-Fructose 6-phosphate => Sedoheptulose 7-phosphate + D-Glyceraldehyde 3-phosphate. Sedoheptulose 7-phosphate + D-Glyceraldehyde 3-phosphate <=> D-Erythrose 4-phosphate + D-Fructose 6-phosphate (R08575, EC 2.2.1.2). Catalysed by transaldolase: tal (UNDKW_1850).
10. From the product of step 8: Sedoheptulose 1,7-bisphosphate => Sedoheptulose 7-phosphate. Reaction R01845.
11. Sedoheptulose 7-phosphate + D-Glyceraldehyde 3-phosphate <=> D-Ribose 5-phosphate + D-Xylulose 5-phosphate (R01641, EC 2.2.1.1). Catalysed by transketolase: tktA.
12. D-Ribose 5-phosphate <=> D-Ribulose 5-phosphate (R01056, EC 5.3.1.6). Catalysed by ribose 5-phosphate isomerase A: rpiA (UNDKW_2830).
13. From the product of step 11: D-Xylulose 5-phosphate => D-Ribulose 5-phosphate. D-Ribulose 5-phosphate <=> D-Xylulose 5-phosphate (R01529, EC 5.1.3.1). Catalysed by ribulose-phosphate 3-epimerase: rpe (UNDKW_4833).
14. D-Ribulose 5-phosphate => D-Ribulose 1,5-bisphosphate. Reaction R01523.

Further reactions:
  (S)-Malate <=> Pyruvate + CO2. (S)-Malate + NADP+ <=> Pyruvate + CO2 + NADPH + H+ (R00216, EC 1.1.1.40). Catalysed by malate dehydrogenase (oxaloacetate-decarboxylating)(NADP+): maeB (UNDKW_1906).

This pathway is Carbon fixation in photosynthetic organisms - Undibacterium sp. KW1.
KEGG pathway und00710
Class: Metabolism > Energy metabolism

Modules complete in this genome:
  CAM (Crassulacean acid metabolism), dark (M00168)
